Organism: Beta vulgaris
Source: MapMan bin assignment (PLAZA 5.0)

Genes assigned to this bin (1):
- EL10Ac5g11995

MapMan bin: Secondary metabolism > terpenoids > carotenoid biosynthesis > apocarotenoids > class-CCD4 carotenoid cleavage dioxygenase
Identifier: 9.1.6.3.2
Parent bin: Secondary metabolism > terpenoids > carotenoid biosynthesis > apocarotenoids
